EMBL GEMs Mycobacterium cosmeticum DSM 44829: Butanoate metabolism
Organism: Mycobacterium cosmeticum DSM 44829
4 reactions and 5 genes.
The model file names no subsystems; reactions are grouped by the subsystem or pathway that their identifiers have in BiGG, VMH, KEGG or MetaCyc, so a group may be only a fragment of its pathway.

1. R R  butanediol dehydrogenase, EC 1.1.1.4
   Nicotinamide adenine dinucleotide + R R 2 3 Butanediol <=> H+ + Nicotinamide adenine dinucleotide - reduced + R Acetoin  (cytosol)
   Genes: WP_036399373.1

2. Acetoin dehydrogenase, EC 1.1.1.303
   Nicotinamide adenine dinucleotide + R Acetoin => H+ + Nicotinamide adenine dinucleotide - reduced + Diacetyl  (cytosol)
   Genes: WP_036399375.1

3. Acetoin dehydrogenase
   Nicotinamide adenine dinucleotide phosphate + R Acetoin => H+ + Nicotinamide adenine dinucleotide phosphate - reduced + Diacetyl  (cytosol)
   Genes: WP_036399375.1

4. HCO3 equilibration reaction, EC 4.2.1.1
   CO2 + H2O <=> H+ + Bicarbonate  (cytosol)
   Genes: WP_036396067.1 or WP_036398933.1 or WP_036401457.1 (can also be spontaneous)

Genes: WP_036399375.1, WP_036399373.1, WP_036396067.1, WP_036398933.1, WP_036401457.1